# RNA processing > RNA surveillance > mRNA deadenylation-dependent decay > mRNA decay factor (PAT1)

Organism: Secale cereale
Source: MapMan bin assignment (PLAZA 5.0)

Genes assigned to this bin (3):
- GWHGASIY004292
- GWHGASIY016098
- GWHGASIY027526

Identifier: 16.4.2.5
Parent bin: RNA processing > RNA surveillance > mRNA deadenylation-dependent decay
